MapMan bin: Protein biosynthesis > organelle machinery > plastidial ribosome > large ribosomal subunit proteome > component psRPL1
Species: Solanum lycopersicum
Database: MapMan bin assignment (PLAZA 5.0)
Identifier: 17.7.2.1.1
Parent bin: Protein biosynthesis > organelle machinery > plastidial ribosome > large ribosomal subunit proteome

Genes assigned to this bin (1):
- LOC101256124 (large ribosomal subunit protein uL1c)
